Organism: Pan paniscus
Source: Rat Genome Database Pathway Ontology annotations
Evidence codes: ISO sequence orthology

Genes annotated directly: ISO from SMPDB (8):
UPB1, ALDH6A1, DPYD, ABAT, ALDH2, GAD1, CNDP1, DPYS

Pathway: beta-alanine metabolic pathway
Those metabolic reactions involved in the synthesis, utilization and/or degradation of beta-alanine. Beta-alanine is an amino acid formed in vivo by the degradation of dihydrouracil and carnosine. Beta-alanine is not used in the synthesis of proteins but is a component of natural peptides, vitamins such as vitamin B5 and of coenzyme A. A rare genetic disorder, hyper-beta-alaninemia, has been reported.
Identifier: PW:0000077
Parent terms: is a metabolic pathway of other amino acids
